Transition from vegetative to reproductive shoot apical meristem

Organism: Ficus carica
Source: Plant Reactome R-FCR-8934257; GO: inflorescence development (GO:0010229)

Inferred computationally, by protein orthology, from the curated rice pathway; names of forms and residue numbers follow that pathway's proteins.

Parent pathway: Inflorescence development

Steps (the source gives no order):

Step 1. Phosphorylation of FD1
Reaction: FD1:CIPK3 => Phosphorylated FD1:CIPK3
Takes place in: nucleoplasm
Catalyst: FCD_00020602, protein serine/threonine kinase activity (EC 2.7.11.-)
Where:
  FD1:CIPK3 = complex of FCD_00020602, Ghost homologue of FD1
  Phosphorylated FD1:CIPK3 = complex of FCD_00020602, Ghost homologue of Phosphorylated FD1 at S192

Step 2. Translocation of Hd3a:14-3-3 tetramer
Reaction: Hd3a:GF14C heterotetramer [cytosol] => Hd3a:14-3-3 tetramer [nucleoplasm]
Where:
  Hd3a:GF14C heterotetramer = complex of 2 FCD_00024461, 2 Ghost homologue of Hd3a
  Hd3a:14-3-3 tetramer = complex of 2 Ghost homologue of Hd3a, 2 FCD_00024461

Step 3. Translocation of RFT1:14-3-3 tetramer
Reaction: RFT1:14-3-3 tetramer [cytosol] => RFT1:14-3-3 tetramer [nucleoplasm]
Where:
  RFT1:14-3-3 tetramer = complex of 2 FCD_00024461, 2 Ghost homologue of RFT1

Genes (2): FCD_00020602, FCD_00024461